Protein lipoylation via endogenous pathway in Dictyocaulus viviparus

Class: Protein modification. Proteins placed by automatic annotation (unreviewed entries).

Other members. Genes: DICVIV_10609 (A0A0D8XFK8)
